Mureine biosynthesis in Flavivirga eckloniae ECD14

Genome GCF_002886045.1 (Bacteroidota); 11 of 11 orthologous groups present.

- MurA, UDP-N-acetylglucosamine enolpyruvyl transferase (COG0766; EC 2.5.1.7): C1H87_RS04405 (WP_102754653.1, 436 aa)
- MurB, UDP-N-acetylmuramate dehydrogenase (COG0812; 1.3.1.98): C1H87_RS06475 (WP_102755028.1, 337 aa)
- MurC, UDP-N-acetylmuramate-alanine ligase (COG0773; EC 6.3.2.8): C1H87_RS07480 (WP_102755215.1, 450 aa), C1H87_RS17035 (WP_102756972.1, 451 aa)
- MurD, UDP-N-acetylmuramoylalanine-D-glutamate ligase (COG0771; EC 6.3.2.9): C1H87_RS07495 (WP_102755218.1, 443 aa)
- MurE, UDP-N-acetylmuramyl tripeptide synthase (COG0769; EC 6.3.2.13): C1H87_RS07505 (WP_102755220.1, 486 aa)
- MurF, UDP-N-acetylmuramyl pentapeptide synthase (COG0770; EC 6.3.2.10): C1H87_RS16725 (WP_102756912.1, 429 aa)
- Rfe, UDP-N-acetylmuramyl pentapeptide phosphotransferase/UDP-N-acetylglucosamine-1-phosphate transferase (COG0472; EC 2.7.8.13): C1H87_RS07500 (WP_102755219.1, 413 aa)
- MurG, UDP-N-acetylglucosamine:LPS N-acetylglucosamine transferase (COG0707; EC 2.4.1.227): C1H87_RS07485 (WP_102755216.1, 367 aa), C1H87_RS14885 (WP_102756571.1, 351 aa)
- MurI, Glutamate racemase (COG0796; EC 5.1.1.3): C1H87_RS09165 (WP_102755516.1, 260 aa)
- DdlA, D-alanine-D-alanine ligase (COG1181; EC 6.3.2.4): C1H87_RS17715 (WP_102757096.1, 326 aa)
- Alr, Alanine racemase (COG0787; EC 5.1.1.1): C1H87_RS12875 (WP_102756207.1, 368 aa)
